MapMan bin: Amino acid metabolism > degradation > aromatic amino acid > aromatic-amino-acid aminotransferase
Species: Arabidopsis thaliana
Database: MapMan bin assignment (PLAZA 5.0)
Identifier: 4.2.8.1
Parent bin: Amino acid metabolism > degradation > aromatic amino acid

Genes assigned to this bin (1):
- AT1G80360 (Pyridoxal phosphate (PLP)-dependent transferases superfamily protein)
